A KEGG organism pathway
Organism: Oricola thermophila (Prokaryotes > Bacteria > Alphaproteobacteria > Oricola)
The steps and any description are KEGG's general ones. This genome's genes are matched to them by orthology.

[Interactions and regulation (reference wiring, genes placed by orthology)]
  Key: -> activation, -| inhibition, => induced expression, =| repressed expression, --- binding, -+- dissociation, ..> indirect effect, -/- lost interaction, ... state change.
  HTY61_01540 [acrA] group (HTY61_01540 [acrA], HTY61_09105 [acrA], HTY61_10485 [acrA], HTY61_17880 [acrA]) --- HTY61_01545 [acrB] group (HTY61_01545 [acrB], HTY61_09110 [acrB], HTY61_10480 [acrB], HTY61_17875 [acrB])
  the complex of HTY61_01540 [acrA] group + HTY61_01545 [acrB] group --- HTY61_04275 [tolC]
  lpxA -> KDO2-lipid A

[Genes]
  HTY61_05835: N-acetylmuramoyl-L-alanine amidase [K01448; EC 3.5.1.28]
  HTY61_01695: Do family serine endopeptidase [K04771; EC 3.4.21.107]
  HTY61_05040: trypsin-like peptidase domain-containing protein [K04771; EC 3.4.21.107]
  HTY61_09215: Do family serine endopeptidase [K04771; EC 3.4.21.107]
  HTY61_01540: efflux RND transporter periplasmic adaptor subunit [K03585]
  HTY61_09105: efflux RND transporter periplasmic adaptor subunit [K03585]
  HTY61_10485: efflux RND transporter periplasmic adaptor subunit [K03585]
  HTY61_17880: efflux RND transporter periplasmic adaptor subunit [K03585]
  HTY61_01545: efflux RND transporter permease subunit [K18138]
  HTY61_09110: efflux RND transporter permease subunit [K18138]
  HTY61_10480: efflux RND transporter permease subunit [K18138]
  HTY61_17875: efflux RND transporter permease subunit [K18138]
  HTY61_04275: TolC family outer membrane protein [K12340]
  lpxA (HTY61_06380): acyl-ACP--UDP-N-acetylglucosamine O-acyltransferase [K00677; EC 2.3.1.129]

The pathway described above: Cationic antimicrobial peptide (CAMP) resistance - Oricola thermophila
KEGG pathway orm01503
Class: Human Diseases > Drug resistance: antimicrobial
